One subsystem of 106648.100 (emmamglass/ProbioticsAndWomensHealth), a genome-scale metabolic model of Acinetobacter bereziniae: 21 reactions and 30 genes.
The model file names no subsystems; reactions are grouped by the subsystem or pathway that their identifiers have in BiGG, VMH, KEGG or MetaCyc, so a group may be only a fragment of its pathway.
Identifiers like aber:BSR55_10595 are KEGG genes, often of other species, which seem to stand in for this genome's matching genes.

reaction | equation | compartment | EC | gene rule | PMID
L-arogenate:2-oxoglutarate aminotransferase | Oxaloacetate + Pretyrosine <-> Prephenate + L-Aspartate | cytosol | 2.6.1.57, 2.6.1.78 | aber:BSR55_10595 | -
Prephenate Dehydratase | H+ + Prephenate -> H2O + CO2 + Phenylpyruvate | cytosol | 4.2.1.51, 4.2.1.91 | rga:RGR602_PC00587 or aber:BSR55_13455 or pcaf:DSC91_003331 or paes:SCV20265_1567 | -
Shikimate 5-Dehydrogenase | Shikimate + NADP <-> 3-Dehydroshikimate + NADPH + H+ | cytosol | 1.1.1.25, 1.1.1.282 | aber:BSR55_02115 or puv:PUV_21100 or ptp:RCA23_c30470 | -
3-DEHYDROQUINATE-DEHYDRATASE-RXN | 5-Dehydroquinate <-> H2O + 3-Dehydroshikimate | cytosol | 4.2.1.10 | puv:PUV_21100 or aber:BSR55_11750 or aber:BSR55_05735 | -
3-Dehydroshikimate hydro-lyase | 3-Dehydroshikimate -> H2O + Protocatechuate | cytosol | 4.2.1.118 | aber:BSR55_05740 | -
Dahpsyn-Rxn.N | Phosphoenolpyruvate + H2O + D-Erythrose4-phosphate -> DAHP + Phosphate | cytosol | 2.5.1.54, 4.1.2.15 | paeu:BN889_07171 or aber:BSR55_11785 or aber:BSR55_11140 | -
3-Dehydroquinate-Synthase-Rxn.D | DAHP -> Phosphate + 5-Dehydroquinate | cytosol | 4.2.3.4 | roo:G5S37_04910 or aber:BSR55_01660 | -
ATP:shikimate 3-phosphotransferase | ATP + Shikimate <-> 3-phosphoshikimate + ADP + H+ | cytosol | 2.7.1.71 | aber:BSR55_01655 or roo:G5S37_04910 | -
3-Phosphoshikimate 1-Carboxyvinyltransferase | Phosphoenolpyruvate + 3-phosphoshikimate -> 5-O--1-Carboxyvinyl-3-phosphoshikimate + Phosphate | cytosol | 2.5.1.19 | mboi:DQF64_04025 | -
Chorismate Synthase | 5-O--1-Carboxyvinyl-3-phosphoshikimate -> Phosphate + Chorismate | cytosol | 4.2.3.5 | aber:BSR55_11085 | -
ANS | L-Glutamine + Chorismate -> Pyruvate + L-Glutamate + H+ + Anthranilate | cytosol | 4.1.3.27 | aber:BSR55_13965 or aber:BSR55_19915 | -
ANPRT | Anthranilate + PRPP -> PPi + H+ + N-5-phosphoribosyl-anthranilate | cytosol | 2.4.2.18 | aber:BSR55_13970 or daa:AKL17_1428 | -
Pra Isomerase | N-5-phosphoribosyl-anthranilate <-> 1-(2-carboxyphenylamino)-1-deoxyribulose 5-phosphate | cytosol | 5.3.1.24 | kpb:FH42_25905 or aber:BSR55_03080 | -
1-(2-Carboxyphenylamino)-1-deoxy-D-ribulose-5-phosphate | 1-(2-carboxyphenylamino)-1-deoxyribulose 5-phosphate + H+ -> Indoleglycerol phosphate + H2O + CO2 | cytosol | 4.1.1.48 | aber:BSR55_13975 | -
(1S,2R)-1-C-(Indol-3-Yl)Glycerol 3-Phosphate D-Glyceraldehyde-3-Phosphate-Lyase | Indoleglycerol phosphate <-> indol + Glyceraldehyde3-phosphate | cytosol | 4.1.2.8, 4.2.1.20 | aber:BSR55_03085 or aber:BSR55_18035 or aber:BSR55_12250 | -
L-Serine hydro-lyase (adding indoleglycerol-phosphate) | L-Serine + indol -> L-Tryptophan + H2O | cytosol | 4.2.1.122, 4.2.1.20 | aber:BSR55_03085 or aber:BSR55_18035 or aber:BSR55_12250 | -
Chorismate Pyruvate-Lyase (Amino-Accepting; Anthranilate-Forming) | NH3 + Chorismate -> H2O + Pyruvate + H+ + Anthranilate | cytosol | 4.1.3.27 | aber:BSR55_13965 or aber:BSR55_19915 | -
Chorismate Mutase | Chorismate -> Prephenate | cytosol | 5.4.99.5 | aber:BSR55_13455 | -
L-Arogenate hydro-lyase (decarboxylating) | H+ + Pretyrosine -> H2O + CO2 + L-Phenylalanine | cytosol | 4.2.1.51, 4.2.1.91 | rga:RGR602_PC00587 or aber:BSR55_13455 or pcaf:DSC91_003331 or paes:SCV20265_1567 | -
Shikimate:Pyrroloquinoline-Quinone 3-Oxidoreductase | Pyrroloquinoline-quinone + Shikimate -> PQQH2 + 3-Dehydroshikimate | cytosol | 1.1.5.8, 1.1.99.25 | aber:BSR55_05750 | -
Quinate:Pyrroloquinoline-Quinone 3-Oxidoreductase | Quinate + Pyrroloquinoline-quinone -> 5-Dehydroquinate + PQQH2 | cytosol | 1.1.5.8, 1.1.99.25 | aber:BSR55_05750 | -

Subsystem: Phenylalanine, tyrosine and tryptophan biosynthesis